Pathway: Flagellar assembly - Streptomyces californicus
KEGG pathway scal02040
Organism: Streptomyces californicus (Prokaryotes > Bacteria > Actinomycetota > Streptomyces)
Genes are placed on KEGG's reference pathway by orthology. The organism may not use every step.
Only part of this genome's gene assignments is listed here.
Class: Cellular Processes > Cell motility

## Genes
whiG (I6J39_26455): RNA polymerase sigma factor FliA [K02405]
